Organism: Mycobacterium fragae. Proteins placed by automatic annotation (unreviewed entries).

Member: dTDP-4-dehydrorhamnose 3,5-epimerase (EC 5.1.3.13). Genes: AWC06_17635 (A0A1X1UQR1)
  dTDP-4-dehydro-6-deoxy-alpha-D-glucose = dTDP-4-dehydro-beta-L-rhamnose [RHEA:16969]
Other members. Genes: AWC06_11990 (A0A1X1UZ24)

Pathway: dTDP-L-rhamnose biosynthesis (carbohydrate biosynthesis) in Mycobacterium fragae.
